Organism: Schrenkiella parvula
Source: MapMan bin assignment (PLAZA 5.0)

Cation antiporter (5):
Sp1g41310, Sp5g10410, Sp3g11520, Sp6g40770, Sp4g20490

Cation:calcium cation exchanger (5):
Sp1g07570, Sp1g40560, Sp3g12320, Sp6g26390, Sp6g26400

Cation exchanger (3):
Sp1g24950, Sp1g39790, Sp4g16370

MapMan bin: Solute transport > carrier-mediated transport > CDF superfamily > CaCA family
Identifier: 24.2.9.1
Parent bin: Solute transport > carrier-mediated transport > CDF superfamily
Child terms with annotated genes: Solute transport > carrier-mediated transport > CDF superfamily > CaCA family > cation antiporter (CAX) (5); Solute transport > carrier-mediated transport > CDF superfamily > CaCA family > cation:calcium cation exchanger (CCX) (5); Solute transport > carrier-mediated transport > CDF superfamily > CaCA family > cation exchanger (NCL/EF-CAX) (3)
